Organism: Musa acuminata subsp. malaccensis. Proteins placed by automatic annotation (unreviewed entries).

Member: alpha-1,3-mannosyl-glycoprotein 2-beta-N-acetylglucosaminyltransferase (EC 2.4.1.101). Genes: Ma10_g08350 (A0A804KTZ9)
  N(4)-(alpha-D-Man-(1->3)-[alpha-D-Man-(1->3)-[alpha-D-Man-(1->6)]-alpha-D-Man-(1->6)]-beta-D-Man-(1->4)-beta-D-GlcNAc-(1->4)-beta-D-GlcNAc)-L-asparaginyl-[protein] (N-glucan mannose isomer 5A1,2) + UDP-N-acetyl-alpha-D-glucosamine = N(4)-{beta-D-GlcNAc-(1->2)-alpha-D-Man-(1->3)-[alpha-D-Man-(1->3)-[alpha-D-Man-(1->6)]-alpha-D-Man-(1->6)]-beta-D-Man-(1->4)-beta-D-GlcNAc-(1->4)-beta-D-GlcNAc}-L-asparaginyl-[protein] + UDP + H(+) [RHEA:11456]
Member: alpha-1,6-mannosyl-glycoprotein 2-beta-N-acetylglucosaminyltransferase (EC 2.4.1.143). Genes: Ma02_g15540 (A0A804I365), Ma04_g39490 (A0A804IYY6)
  an N(4)-{beta-D-GlcNAc-(1->2)-alpha-D-Man-(1->3)-[alpha-D-Man-(1->6)]-beta-D-Man-(1->4)-beta-D-GlcNAc-(1->4)-beta-D-GlcNAc}-L-asparaginyl-[protein] + UDP-N-acetyl-alpha-D-glucosamine = N(4)-{beta-D-GlcNAc-(1->2)-alpha-D-Man-(1->3)-[beta-D-GlcNAc-(1->2)-alpha-D-Man-(1->6)]-beta-D-Man-(1->4)-beta-D-GlcNAc-(1->4)-beta-D-GlcNAc}-L-asparaginyl-[protein] + UDP + H(+) [RHEA:12941]
Member: UDP-N-acetylglucosamine--dolichyl-phosphate N-acetylglucosaminephosphotransferase (EC 2.7.8.15). Genes: Ma05_g23550 (A0A804J7S2), Ma11_g20610 (A0A804L9Z8)
  a di-trans,poly-cis-dolichyl phosphate + UDP-N-acetyl-alpha-D-glucosamine = an N-acetyl-alpha-D-glucosaminyl-diphospho-di-trans,poly-cis-dolichol + UMP [RHEA:13289]
Member: dolichyl-phosphate beta-D-mannosyltransferase (EC 2.4.1.83). Genes: Ma04_g22490 (A0A804ISN3), Ma05_g10890 (A0A804J356)
  a di-trans,poly-cis-dolichyl phosphate + GDP-alpha-D-mannose = a di-trans,poly-cis-dolichyl beta-D-mannosyl phosphate + GDP [RHEA:21184]
Member: dolichyl-diphosphooligosaccharide--protein glycotransferase (EC 2.4.99.18). Genes: Ma03_g00100 (A0A804I6T0), Ma07_g26390 (A0A804K039)
  a di-trans,poly-cis-dolichyl diphosphooligosaccharide + L-asparaginyl-[protein] = N(4)-(oligosaccharide-(1->4)-N-acetyl-beta-D-glucosaminyl-(1->4)-N-acetyl-beta-D-glucosaminyl)-L-asparaginyl-[protein] + a di-trans,poly-cis-dolichyl diphosphate + H(+) [RHEA:22980]
Member: GDP-Man:Man1GlcNAc2-PP-dolichol alpha-1,3-mannosyltransferase (EC 2.4.1.132); GDP-Man:Man2GlcNAc2-PP-dolichol alpha-1,6-mannosyltransferase (EC 2.4.1.257). Genes: Ma05_g03350 (A0A804J0D7)
  a beta-D-Man-(1->4)-beta-D-GlcNAc-(1->4)-alpha-D-GlcNAc-diphospho-di-trans,poly-cis-dolichol + GDP-alpha-D-mannose = an alpha-D-Man-(1->3)-beta-D-Man-(1->4)-beta-D-GlcNAc-(1->4)-alpha-D-GlcNAc-diphospho-di-trans,poly-cis-dolichol + GDP + H(+) [RHEA:29515]
  an alpha-D-Man-(1->3)-beta-D-Man-(1->4)-beta-D-GlcNAc-(1->4)-alpha-D-GlcNAc-diphospho-di-trans,poly-cis-dolichol + GDP-alpha-D-mannose = an alpha-D-Man-(1->3)-[alpha-D-Man-(1->6)]-beta-D-Man-(1->4)-beta-D-GlcNAc-(1->4)-alpha-D-GlcNAc-diphospho-di-trans,poly-cis-dolichol + GDP + H(+) [RHEA:29519]
Member: GDP-Man:Man3GlcNAc2-PP-dolichol alpha-1,2-mannosyltransferase (EC 2.4.1.131). Genes: Ma06_g12590 (A0A804JFJ6)
  an alpha-D-Man-(1->3)-[alpha-D-Man-(1->6)]-beta-D-Man-(1->4)-beta-D-GlcNAc-(1->4)-alpha-D-GlcNAc-diphospho-di-trans,poly-cis-dolichol + 2 GDP-alpha-D-mannose = an alpha-D-Man-(1->2)-alpha-D-Man-(1->2)-alpha-D-Man-(1->3)-[alpha-D-Man-(1->6)]-beta-D-Man-(1->4)-beta-D-GlcNAc-(1->4)-alpha-D-GlcNAc-diphospho-di-trans,poly-cis-dolichol + 2 GDP + 2 H(+) [RHEA:29523]
Member: ditrans,polycis-polyprenyl diphosphate synthase [(2E,6E)-farnesyl diphosphate specific] (EC 2.5.1.87). Genes: Ma01_g16160 (A0A804HUP8), Ma11_g13620 (A0A804L7I1)
  n isopentenyl diphosphate + (2E,6E)-farnesyl diphosphate = a di-trans,poly-cis-polyprenyl diphosphate + n diphosphate [RHEA:53008]
Other members. Genes: Ma00_g00740 (A0A804HM20), Ma01_g04360 (A0A804HQ63), Ma01_g16040 (A0A804HUN0), Ma01_g16050 (A0A804HUN1), Ma02_g03260 (A0A804HYS3), Ma03_g04890 (A0A804I8I9), Ma03_g04900 (A0A804I8J0), Ma03_g06910 (A0A804I9B1), Ma03_g17640 (A0A804ID87), Ma03_g23730 (A0A804IFI1), Ma03_g32940 (A0A804IIZ7), Ma03_g32950 (A0A804IIZ8), Ma04_g00430 (A0A804IJF1), Ma04_g00900 (A0A804IJM4), Ma04_g17960 (A0A804IQY5), Ma04_g30180 (A0A804IVL8), Ma04_g36010 (A0A804IXP1), Ma04_g39920 (A0A804IZ36), Ma05_g00620 (A0A804IZD8), Ma05_g04540 (A0A804J0W3), Ma05_g07280 (A0A804J1W5), Ma05_g10070 (A0A804J2V4), Ma05_g12420 (A0A804J3P0), Ma05_g14420 (A0A804J4D2), Ma05_g17790 (A0A804J5M8), Ma05_g18390 (A0A804J5V8), Ma05_g19320 (A0A804J677), Ma05_g25440 (A0A804J8F7), Ma05_g25690 (A0A804J8J1), Ma06_g04320 (A0A804JCI6), Ma06_g07060 (A0A804JDJ3), Ma06_g08550 (A0A804JE23), Ma06_g13960 (A0A804JG08), Ma06_g15960 (A0A804JGR6), Ma06_g25600 (A0A804JKC1), Ma06_g27290 (A0A804JL09), Ma06_g27300 (A0A804JL10), Ma06_g27310 (A0A804JL11), Ma06_g31420 (A0A804JMH5), Ma06_g32940 (A0A804JN21), Ma07_g00250 (A0A804JQH8), Ma07_g13960 (A0A804JVL0), Ma07_g17020 (A0A804JWM0), Ma08_g08140 (A0A804K476), Ma08_g13720 (A0A804K6A6), Ma08_g20090 (A0A804K8N3), Ma08_g23880 (A0A804KA25), Ma08_g24960 (A0A804KAF9), Ma09_g09910 (A0A804KHW5), Ma09_g13190 (A0A804KJ33), Ma09_g19460 (A0A804KLF3), Ma09_g24420 (A0A804KN79), Ma09_g25140 (A0A804KNG9), Ma09_g25860 (A0A804KNR4), Ma09_g30870 (A0A804KQL4), Ma10_g17230 (A0A804KX83), Ma10_g19390 (A0A804KY11), Ma10_g21660 (A0A804KYT8), Ma10_g23550 (A0A804KZK0), Ma10_g23560 (A0A804KZK1), Ma10_g23570 (A0A804KZK2), Ma11_g07550 (A0A804L5C2), Ma11_g13350 (A0A804L7E8), Ma11_g13650 (A0A804L7I4)

Pathway: protein glycosylation (protein modification) in Musa acuminata subsp. malaccensis.
